Organism: Callithrix jacchus

Receptors in cell-cell communication lists:
1. FGFR1: listed by ConnectomeDB2025; inferred from the human pair; PMID 15621532, 16597617
2. FGFR2: listed by ConnectomeDB2025; inferred from the human pair; PMID 15621532, 16597617
3. FGFR3: listed by ConnectomeDB2025; inferred from the human pair; PMID 16597617
4. FGFR4: listed by ConnectomeDB2025; inferred from the human pair; PMID 16597617

Ligand: FGF20